# Wnt signaling pathway - Alosa sapidissima (American shad)
KEGG pathway asad04310
Organism: Alosa sapidissima (American shad) (Eukaryotes > Animals > Fishes > other Teleostei)
Projected from a reference pathway through KEGG orthologs, so not all of it need apply to this organism.
Class: Environmental Information Processing > Signal transduction

Wnt proteins are secreted morphogens that are required for basic developmental processes, such as cell-fate specification, progenitor-cell proliferation and the control of asymmetric cell division, in many different species and organs. There are at least three different Wnt pathways: the canonical pathway, the planar cell polarity (PCP) pathway and the Wnt/Ca2+ pathway. In the canonical Wnt pathway, the major effect of Wnt ligand binding to its receptor is the stabilization of cytoplasmic beta-catenin through inhibition of the bea-catenin degradation complex. Beta-catenin is then free to enter the nucleus and activate Wnt-regulated genes through its interaction with TCF (T-cell factor) family transcription factors and concomitant recruitment of coactivators. Planar cell polarity (PCP) signaling leads to the activation of the small GTPases RHOA (RAS homologue gene-family member A) and RAC1, which activate the stress kinase JNK (Jun N-terminal kinase) and ROCK (RHO-associated coiled-coil-containing protein kinase 1) and leads to remodelling of the cytoskeleton and changes in cell adhesion and motility. WNT-Ca2+ signalling is mediated through G proteins and phospholipases and leads to transient increases in cytoplasmic free calcium that subsequently activate the kinase PKC (protein kinase C) and CAMKII (calcium calmodulin mediated kinase II) and the phosphatase calcineurin.

Interactions and regulation (reference wiring, genes placed by orthology)
- Key: -> activation, -| inhibition, => induced expression, =| repressed expression, --- binding, -+- dissociation, ..> indirect effect, -/- lost interaction, ... state change.
- rspo1/rspo2/rspo3 is linked to lgr4/lgr6/121723729 [LGR5] (relation type not given)
- rspo1/rspo2/rspo3 -| 121709837 [RNF43]; znrf3
- znrf3 -| fzd3a group (fzd3a, fzd4, fzd8a, fzd6, fzd7a, fzd1, fzd9b, fzd9a, fzd10, 121698570 [FZD1_7])
- fzd3a group ..> dvl1a
- dvl1a -| 121698716 [GSK3B]
- dvl1a --- csnk2a2a group (csnk2a2a, csnk2a1, csnk2b, zgc:86598, 121706387 [CSNK2A])
- 121698716 [GSK3B] --- 121719996 [FRAT2]
- 121698716 [GSK3B] -| ctnnb1/121695443 [CTNNB1] (phosphorylation)
- 121719996 [FRAT2] --- dvl1a
- ctnnb1/121695443 [CTNNB1] -> tcf7/lef1
- tcf7/lef1 => myca/mycb; jun/june/121704186 [JUN]; ccnd1 group (ccnd1, ccnd2b, ccndx, ccnd3); pparda/ppardb
- 121709837 [RNF43] -| fzd3a group
- porcnl/121713502 [PORCN] -> wnt2ba group (wnt2ba, wnt2bb, wnt2, wnt4, wnt4b, wnt5b, wnt5a, wnt6b, wnt7ba, wnt7aa, wnt7ab, wnt7bb, wnt9b, wnt9a, wnt10a, wnt11, wnt11f2, wnt16, wnt1, 121698908 [WNT6])
- wnt2ba group -> fzd3a group; lrp6/lrp5
- lrp6/lrp5 --- fzd3a group
- notum1a/notum2 -| wnt2ba group
- sfrp1b group (sfrp1b, sfrp1a, sfrp2, frzb) -| wnt2ba group; fzd3a group
- prkacba group (prkacba, prkacaa, prkacbb, prkacab) --- psen1
- prkacba group -| 121698716 [GSK3B]
- prkacba group phosphorylates ctnnb1/121695443 [CTNNB1]
- psen1 -> ctnnb1/121695443 [CTNNB1]
- csnk1a1 --- axin1 group (axin1, axin2, 121718105 [AXIN1], 121718172 [AXIN2]); ctnnb1/121695443 [CTNNB1]
- axin1 group --- csnk1e; dvl1a; 121698716 [GSK3B]; apc2/apc; ctnnb1/121695443 [CTNNB1]
- apc2/apc --- ctnnb1/121695443 [CTNNB1]; dvl1a
- lzts2a/lzts2b -| ctnnb1/121695443 [CTNNB1]
- map3k7 phosphorylates nlk2/nlk1
- nlk2/nlk1 -| tcf7/lef1 (phosphorylation)
- sirt1 -| ctnnb1/121695443 [CTNNB1]
- chd8 -| ctnnb1/121695443 [CTNNB1]
- ruvbl1 --- tcf7/lef1; ctnnb1/121695443 [CTNNB1]
- smad4a group (smad4a, smad4b, smad10b, 121695598 [SMAD4]) -> tcf7/lef1
- ep300a/ep300b/crebbpa --- tcf7/lef1
- wif1 -| wnt2ba group
- dkk1a/dkk1b -| lrp6/lrp5
- sost -| lrp6/lrp5
- bambia/bambib -> lrp6/lrp5; fzd3a group (binding/association)
- bambia/bambib -> dvl1a
- nkd1/nkd2b -> dvl1a
- nkd1/nkd2b -| dvl1a
- dvl1a ..> rac1a group (rac1a, rac2, rac3b, rac3a, 121705277 [RAC1])
- dvl1a --- vangl2/121714916 [VANGL]; prickle1b group (prickle1b, prickle2b, prickle3, prickle2a, prickle1a)
- prickle1b group --- vangl2/121714916 [VANGL]
- rac1a group -> mapk10 group (mapk10, mapk8a, mapk8b, mapk9, 121694094 [JNK])
- senp2 -| dvl1a
- tp53/121690445 [TP53] ..> siah1
- siah1 --- cacybp; ctnnb1/121695443 [CTNNB1]
- cacybp --- skp1/121721083 [SKP1]
- skp1/121721083 [SKP1] --- tbl1xr1a/tbl1x/tbl1xr1b
- tbl1xr1a/tbl1x/tbl1xr1b --- apc2/apc
- tbl1xr1a/tbl1x/tbl1xr1b ubiquitinates ctnnb1/121695443 [CTNNB1]
- apc2/apc --- skp1/121721083 [SKP1]
- fbxw11a/121709529 [FBXW1_11] ubiquitinates ctnnb1/121695443 [CTNNB1]
- fbxw11a/121709529 [FBXW1_11] --- skp1/121721083 [SKP1]
- skp1/121721083 [SKP1] --- cul1b/cul1a
- cul1b/cul1a --- rbx1
- ctnnbip1 -| ctnnb1/121695443 [CTNNB1]
- sox17 -| tcf7/lef1
- ctbp1 group (ctbp1, 121684978 [CTBP], 121693845 [CTBP], 121700045 [CTBP], 121710108 [CTBP]) -| tcf7/lef1
- 121724135 [GRO] -| tcf7/lef1
- ctnnd2b/ctnnd2a -| tcf7/lef1
- daam1a/daam1b --- dvl1a
- wnt11/wnt11f2 -> fzd3a group
- fzd3a group --- gpc4; ror1/ror2; ryk
- invs --- dvl1a
- wnt5b/wnt5a -> fzd3a group
- fzd3a group ..> plcb4a group (plcb4a, plcb2, 121692852 [PLCB], 121711792 [PLCB], 121711885 [PLCB])
- plcb4a group is linked to camk2b2 group (camk2b2, camk2g2, camk2a, camk2d2, 121689599 [CAMK2], 121715812 [CAMK2]), ppp3ccb group (ppp3ccb, ppp3cb, ppp3ca, ppp3cca, ppp3r1a, ppp3r1b, 121689345 [PPP3C]) and prkcab group (prkcab, prkcaa, prkcba, prkcg) via Calcium cation
- ppp3ccb group dephosphorylates nfatc1 group (nfatc1, nfatc2a, nfatc3a, nfatc3b, nfatc4, 121721040 [NFATC1], 121707514 [NFATC2])

Genes
- 121713502: protein-serine O-palmitoleoyltransferase porcupine-like [K00181; EC 2.3.1.250]
- porcnl (121714053): (RefSeq) porcupine O-acyltransferase like [K00181; EC 2.3.1.250]
- wnt2ba (121706774): wingless-type MMTV integration site family, member 2 [K00182]
- wnt2bb (121714092): wingless-type MMTV integration site family, member 2 [K00182]
- wnt2 (121723797): wingless-type MMTV integration site family, member 2 [K00182]
- wnt4 (121707726): wingless-type MMTV integration site family, member 4 [K00408]
- wnt4b (121720779): wingless-type MMTV integration site family, member 4 [K00408]
- wnt5b (121697571): wingless-type MMTV integration site family, member 5 [K00444]
- wnt5a (121713519): wingless-type MMTV integration site family, member 5 [K00444]
- 121698908: wingless-type MMTV integration site family, member 6 [K00445]
- wnt6b (121704046): wingless-type MMTV integration site family, member 6 [K00445]
- wnt7ba (121696902): wingless-type MMTV integration site family, member 7 [K00572]
- wnt7aa (121707623): wingless-type MMTV integration site family, member 7 [K00572]
- wnt7ab (121713277): wingless-type MMTV integration site family, member 7 [K00572]
- wnt7bb (121723539): wingless-type MMTV integration site family, member 7 [K00572]
- wnt9b (121706036): wingless-type MMTV integration site family, member 9 [K01064]
- wnt9a (121713596): wingless-type MMTV integration site family, member 9 [K01064]
- wnt10a (121703991): wingless-type MMTV integration site family, member 10 [K01357]
- wnt11 (121709922): wingless-type MMTV integration site family, member 11 [K01384]
- wnt11f2 (121710059): wingless-type MMTV integration site family, member 11 [K01384]
- wnt16 (121696998): wingless-type MMTV integration site family, member 16 [K01558]
- wif1 (121696846): WNT inhibitory factor 1 [K01691]
- apc2 (121678223): adenomatosis polyposis coli protein [K02085]
- apc (121698352): adenomatosis polyposis coli protein [K02085]
- 121695443: catenin beta 1 [K02105]
- ctnnb1 (121720352): catenin beta 1 [K02105]
- axin1 (121704843): axin 1 [K02157]
- 121718105: axin 1 [K02157]
- dkk1a (121685228): dickkopf 1/2/4 [K02165]
- dkk1b (121700181): dickkopf 1/2/4 [K02165]
- sfrp1b (121679899): secreted frizzled-related protein 1 [K02166]
- sfrp1a (121715876): secreted frizzled-related protein 1 [K02166]
- sfrp2 (121718777): secreted frizzled-related protein 2 [K02176]
- fzd3a (121712248): frizzled 3 [K02329]
- dvl1a (121713709): segment polarity protein dishevelled homolog DVL-1 [K02353]
- fzd4 (121683672): frizzled 4 [K02354]
- fzd8a (121688992): frizzled 5/8 [K02375]
- fzd6 (121720962): frizzled 6 [K02376]
- fzd7a (121692935): frizzled 1/7 [K02432]
- 121698570: frizzled 1/7 [K02432]
- fzd1 (121720446): frizzled 1/7 [K02432]
- tcf7 (121708542): transcription factor 7 [K02620]
- prkcab (121705021): (RefSeq) protein kinase C alpha type isoform X1 [K02677; EC 2.7.11.13]
- prkcaa (121718181): (RefSeq) protein kinase C, alpha, a isoform X1 [K02677; EC 2.7.11.13]
- fzd9b (121684377): frizzled 9/10 [K02842]
- fzd9a (121709569): frizzled 9/10 [K02842]
- fzd10 (121715912): frizzled 9/10 [K02842]
- lrp6 (121697257): low density lipoprotein receptor-related protein 5/6 [K03068]
- lrp5 (121724055): low density lipoprotein receptor-related protein 5/6 [K03068]
- 121698716: glycogen synthase kinase-3 beta-like [K03083; EC 2.7.11.26]
- skp1 (121708546): S-phase kinase-associated protein 1 [K03094]
- 121721083: S-phase kinase-associated protein 1 [K03094]
- 121719996: frequently rearranged in advanced T-cell lymphomas 2 [K03096]
- csnk2a2a (121681587): (RefSeq) casein kinase 2, alpha prime polypeptide a isoform X1 [K03097; EC 2.7.11.1]
- zgc:86598 (121695298): (RefSeq) STKc_CK2_alpha domain-containing protein isoform X1 [K03097; EC 2.7.11.1]
- 121706387: casein kinase II subunit alpha [K03097; EC 2.7.11.1]
- csnk2a1 (121720605): (RefSeq) casein kinase II subunit alpha [K03097; EC 2.7.11.1]
- csnk2b (121695969): casein kinase II subunit beta [K03115]
- wnt1 (121713749): wingless-type MMTV integration site family, member 1 [K03209]
- nkd1 (121682262): naked cuticle [K03213]
- nkd2b (121720364): naked cuticle [K03213]
- senp2 (121698902): (RefSeq) sentrin-specific protease 2 isoform X1 [K03345; EC 3.4.22.68]
- cul1b (121688639): cullin 1 [K03347]
- cul1a (121718047): cullin 1 [K03347]
- fbxw11a (121695075): F-box and WD-40 domain protein 1/11 [K03362]
- 121709529: F-box and WD-40 domain protein 1/11 [K03362]
- rbx1 (121706332): (RefSeq) E3 ubiquitin-protein ligase RBX1 [K03868; EC 2.3.2.32]
- 121723729: leucine-rich repeat-containing G protein-coupled receptor 5 [K04308]
- lgr4 (121694377): leucine-rich repeat-containing G protein-coupled receptor 4 [K04309]
- prkacba (121677747): (RefSeq) protein kinase, cAMP-dependent, catalytic, beta a isoform X1 [K04345; EC 2.7.11.11]
- prkacaa (121706083): (RefSeq) protein kinase, cAMP-dependent, catalytic, alpha, genome duplicate a [K04345; EC 2.7.11.11]
- prkacbb (121711171): (RefSeq) protein kinase, cAMP-dependent, catalytic, beta b isoform X1 [K04345; EC 2.7.11.11]
- prkacab (121719535): (RefSeq) cAMP-dependent protein kinase catalytic subunit alpha [K04345; EC 2.7.11.11]
- ppp3ccb (121679756): (RefSeq) protein phosphatase 3, catalytic subunit, gamma isozyme, b isoform X1 [K04348; EC 3.1.3.16]
- ppp3cb (121682014): (RefSeq) serine\/threonine-protein phosphatase 2B catalytic subunit beta isoform isoform X1 [K04348; EC 3.1.3.16]
- 121689345: serine\/threonine-protein phosphatase 2B catalytic subunit alpha isoform [K04348; EC 3.1.3.16]
- ppp3ca (121709947): (RefSeq) serine\/threonine-protein phosphatase 2B catalytic subunit alpha isoform isoform X1 [K04348; EC 3.1.3.16]
- ppp3cca (121714799): (RefSeq) protein phosphatase 3, catalytic subunit, gamma isozyme, a isoform X1 [K04348; EC 3.1.3.16]
- myca (121688498): Myc proto-oncogene protein [K04377]
- mycb (121707126): Myc proto-oncogene protein [K04377]
- axin2 (121704996): axin 2 [K04385]
- 121718172: axin 2 [K04385]
- rac1a (121700353): Ras-related C3 botulinum toxin substrate 1 [K04392]
- 121705277: Ras-related C3 botulinum toxin substrate 1 [K04392]
- map3k7 (121711500): (RefSeq) mitogen-activated protein kinase kinase kinase 7 isoform X1 [K04427; EC 2.7.11.25]
- mapk10 (121680311): (RefSeq) mitogen-activated protein kinase 10 isoform X1 [K04440; EC 2.7.11.24]
- mapk8a (121685064): (RefSeq) LOW QUALITY PROTEIN: mitogen-activated protein kinase 8 [K04440; EC 2.7.11.24]
- 121694094: mitogen-activated protein kinase 9-like isoform X1 [K04440; EC 2.7.11.24]
- mapk8b (121705182): (RefSeq) mitogen-activated protein kinase 8 isoform X1 [K04440; EC 2.7.11.24]
- mapk9 (121710097): (RefSeq) mitogen-activated protein kinase 9 isoform X1 [K04440; EC 2.7.11.24]
- nfatc1 (121695391): nuclear factor of activated T-cells, cytoplasmic 1 [K04446]
- 121721040: nuclear factor of activated T-cells, cytoplasmic 1 [K04446]
- jun (121677694): transcription factor AP-1 [K04448]
- june (121680164): transcription factor AP-1 [K04448]
- 121704186: transcription factor AP-1 [K04448]
- 121690445: tumor protein p53 [K04451]
- tp53 (121708744): tumor protein p53 [K04451]
- nlk2 (121684536): (RefSeq) serine\/threonine-protein kinase NLK [K04468; EC 2.7.11.24]
- nlk1 (121699811): (RefSeq) nemo-like kinase, type 1 [K04468; EC 2.7.11.24]
- lef1 (121719638): lymphoid enhancer-binding factor 1 [K04492]
- ctnnbip1 (121712941): beta-catenin-interacting protein 1 (inhibitor of beta-catenin and Tcf-4) [K04493]
- chd8 (121709846): chromodomain helicase DNA binding protein 8 [K04494; EC 5.6.2.-]
- sox17 (121688834): transcription factor SOX17 (SOX group F) [K04495]
- 121684978: LOW QUALITY PROTEIN: trithorax group protein osa-like [K04496; EC 1.1.1.428]
- ctbp1 (121693844): (RefSeq) C-terminal-binding protein 1 isoform X1 [K04496; EC 1.1.1.428]
- 121693845: C-terminal-binding protein 2 isoform X1 [K04496; EC 1.1.1.428]
- 121700045: C-terminal-binding protein 2 isoform X1 [K04496; EC 1.1.1.428]
- 121710108: C-terminal-binding protein 1-like [K04496; EC 1.1.1.428]
- 121724135: groucho [K04497]
- ep300a (121700534): (RefSeq) histone acetyltransferase p300 isoform X1 [K04498; EC 2.3.1.48]
- ep300b (121706302): (RefSeq) LOW QUALITY PROTEIN: histone acetyltransferase p300 [K04498; EC 2.3.1.48]
- crebbpa (121718147): (RefSeq) CREB-binding protein isoform X1 [K04498; EC 2.3.1.48]
- ruvbl1 (121707632): (RefSeq) ruvB-like 1 [K04499; EC 5.6.2.4]
- 121695598: mothers against decapentaplegic homolog 4 [K04501]
- smad4a (121698105): mothers against decapentaplegic homolog 4 [K04501]
- smad4b (121715017): mothers against decapentaplegic homolog 4 [K04501]
- smad10b (121720900): mothers against decapentaplegic homolog 4 [K04501]
- ccnd1 (121724220): G1/S-specific cyclin-D1 [K04503]
- pparda (121706821): peroxisome proliferator-activated receptor delta [K04504]
- ppardb (121713334): peroxisome proliferator-activated receptor delta [K04504]
- psen1 (121692595): presenilin 1 [K04505; EC 3.4.23.-]
- siah1 (121723278): (RefSeq) LOW QUALITY PROTEIN: E3 ubiquitin-protein ligase Siah1 [K04506; EC 2.3.2.27]
- cacybp (121722552): calcyclin binding protein [K04507]
- tbl1xr1a (121678182): transducin (beta)-like 1 [K04508]
- tbl1x (121704108): transducin (beta)-like 1 [K04508]
- tbl1xr1b (121707807): transducin (beta)-like 1 [K04508]
- vangl2 (121690228): vang-like [K04510]
- 121714916: vang-like [K04510]
- prickle1b (121697076): prickle [K04511]
- prickle2b (121707616): prickle [K04511]
- prickle3 (121713490): prickle [K04511]
- prickle2a (121714172): prickle [K04511]
- prickle1a (121724498): prickle [K04511]
- daam1a (121693166): dishevelled associated activator of morphogenesis [K04512]
- daam1b (121711521): dishevelled associated activator of morphogenesis [K04512]
- camk2b2 (121679762): calcium\/calmodulin-dependent protein kinase type II subunit beta isoform X1 [K04515; EC 2.7.11.17]
- camk2g2 (121684823): (RefSeq) calcium\/calmodulin-dependent protein kinase type II subunit gamma isoform X1 [K04515; EC 2.7.11.17]
- 121689599: calcium\/calmodulin-dependent protein kinase type II delta 1 chain isoform X1 [K04515; EC 2.7.11.17]
- camk2a (121709188): (RefSeq) calcium\/calmodulin-dependent protein kinase type II subunit alpha isoform X1 [K04515; EC 2.7.11.17]
- 121715812: calcium\/calmodulin-dependent protein kinase type II subunit beta-like isoform X1 [K04515; EC 2.7.11.17]
- camk2d2 (121721256): (RefSeq) calcium\/calmodulin-dependent protein kinase type II delta 2 chain isoform X1 [K04515; EC 2.7.11.17]
- celsr1a (121697010): cadherin EGF LAG seven-pass G-type receptor 1 [K04600]
- celsr1b (121723875): cadherin EGF LAG seven-pass G-type receptor 1 [K04600]
- celsr2 (121707021): cadherin EGF LAG seven-pass G-type receptor 2 [K04601]
- celsr3 (121713245): cadherin EGF LAG seven-pass G-type receptor 3 [K04602]
- ror1 (121678458): (RefSeq) inactive tyrosine-protein kinase transmembrane receptor ROR1 [K05122; EC 2.7.10.1]
- ror2 (121679862): (RefSeq) tyrosine-protein kinase transmembrane receptor ROR2 isoform X1 [K05123; EC 2.7.10.1]
- ryk (121678013): (RefSeq) tyrosine-protein kinase RYK isoform X1 [K05128; EC 2.7.10.1]
- plcb4a (121692851): 1-phosphatidylinositol 4,5-bisphosphate phosphodiesterase beta-4 [K05858; EC 3.1.4.11]
- 121692852: 1-phosphatidylinositol 4,5-bisphosphate phosphodiesterase beta-1 isoform X1 [K05858; EC 3.1.4.11]
- plcb2 (121693135): (RefSeq) 1-phosphatidylinositol 4,5-bisphosphate phosphodiesterase beta-2 [K05858; EC 3.1.4.11]
- 121711792: 1-phosphatidylinositol 4,5-bisphosphate phosphodiesterase beta-1-like isoform X1 [K05858; EC 3.1.4.11]
- 121711885: 1-phosphatidylinositol 4,5-bisphosphate phosphodiesterase beta-4-like isoform X1 [K05858; EC 3.1.4.11]
- ppp3r1a (121684976): serine/threonine-protein phosphatase 2B regulatory subunit [K06268]
- ppp3r1b (121717916): serine/threonine-protein phosphatase 2B regulatory subunit [K06268]
- rac2 (121705394): Ras-related C3 botulinum toxin substrate 2 [K07860]
- rac3b (121699630): Ras-related C3 botulinum toxin substrate 3 [K07861]
- rac3a (121705193): Ras-related C3 botulinum toxin substrate 3 [K07861]
- gpc4 (121694339): glypican 4 [K08110]
- lgr6 (121712764): leucine-rich repeat-containing G protein-coupled receptor 6 [K08399]
- csnk1a1 (121694854): (RefSeq) casein kinase I isoform X1 [K08957; EC 2.7.11.1]
- csnk1e (121705775): (RefSeq) casein kinase I [K08960; EC 2.7.11.1]
- ccnd2b (121697676): G1/S-specific cyclin-D2 [K10151]
- ccndx (121705862): G1/S-specific cyclin-D2 [K10151]
- ccnd3 (121707534): G1/S-specific cyclin-D3 [K10152]
- bambia (121688647): BMP and activin membrane-bound inhibitor [K10162]
- bambib (121712696): BMP and activin membrane-bound inhibitor [K10162]
- sirt1 (121685584): (RefSeq) NAD-dependent protein deacetylase sirtuin-1 [K11411; EC 2.3.1.286]
- 121709837: E3 ubiquitin-protein ligase RNF43 [K15694; EC 2.3.2.27]
- znrf3 (121715323): (RefSeq) E3 ubiquitin-protein ligase znrf3 isoform X1 [K16273; EC 2.3.2.27]
- sost (121699975): sclerostin [K16834]
- 121707514: nuclear factor of activated T-cells, cytoplasmic 2 [K17332]
- nfatc2a (121713883): nuclear factor of activated T-cells, cytoplasmic 2 [K17332]
- nfatc3a (121682360): nuclear factor of activated T-cells, cytoplasmic 3 [K17333]
- nfatc3b (121723955): nuclear factor of activated T-cells, cytoplasmic 3 [K17333]
- nfatc4 (121707671): nuclear factor of activated T-cells, cytoplasmic 4 [K17334]
- rock2a (121692803): (RefSeq) rho-associated protein kinase 2 isoform X1 [K17388; EC 2.7.11.39]
- 121711536: rho-associated protein kinase 2-like isoform X1 [K17388; EC 2.7.11.39]
- rspo1 (121721029): R-spondin 1 [K19471]
- invs (121720324): inversin [K19626]
- prkcba (121718863): (RefSeq) protein kinase C, beta a isoform X1 [K19662; EC 2.7.11.13]
- prkcg (121720004): (RefSeq) protein kinase C alpha type [K19663; EC 2.7.11.13]
- notum1a (121705054): (RefSeq) palmitoleoyl-protein carboxylesterase notum1a isoform X1 [K19882; EC 3.1.1.98]
- notum2 (121718728): (RefSeq) carboxylesterase notum2 isoform X1 [K19882; EC 3.1.1.98]
- ankrd6b (121710997): ankyrin repeat domain-containing protein 6 [K21435]
- ccn4a (121695540): CCN family member 4 [K22471]
- ccn4b (121705152): CCN family member 4 [K22471]
- rspo2 (121720631): R-spondin 2 [K23097]
- rspo3 (121721286): R-spondin 3 [K23098]
- cby1 (121700083): protein chibby 1 [K23402]
- ctnnd2b (121678234): catenin delta-2 [K23491]
- ctnnd2a (121688955): catenin delta-2 [K23491]
- smad3a (121681875): mothers against decapentaplegic homolog 3 [K23605]
- smad3b (121723656): mothers against decapentaplegic homolog 3 [K23605]
- frzb (121688197): secreted frizzled-related protein 3 [K25481]
- ccdc88c (121692822): protein Daple [K25811]
- lzts2a (121685890): leucine zipper putative tumor suppressor 2 [K26471]
- lzts2b (121699856): leucine zipper putative tumor suppressor 2 [K26471]
- mcc (121680569): colorectal mutant cancer protein [K26734]
